Protein lipoylation via endogenous pathway in Mycetocola reblochoni REB411

Class: Protein modification. Proteins placed by automatic annotation (unreviewed entries).

Sub-pathway: protein N(6)-(lipoyl)lysine from octanoyl-[acyl-carrier-protein]
Step 1 of 2: lipoyl(octanoyl) transferase (EC 2.3.1.181). Genes: lipB (FM119_06575, A0A1R4JCI1)
  octanoyl-[ACP] + L-lysyl-[protein] = N(6)-octanoyl-L-lysyl-[protein] + holo-[ACP] + H(+) [RHEA:17665]
Step 2 of 2: lipoyl synthase (EC 2.8.1.8). Genes: lipA (FM119_06570, A0A1R4JC92)
  [[Fe-S] cluster scaffold protein carrying a second [4Fe-4S](2+) cluster] + N(6)-octanoyl-L-lysyl-[protein] + 2 oxidized [2Fe-2S]-[ferredoxin] + 2 S-adenosyl-L-methionine + 4 H(+) = [[Fe-S] cluster scaffold protein] + N(6)-[(R)-dihydrolipoyl]-L-lysyl-[protein] + 4 Fe(3+) + 2 hydrogen sulfide + 2 5'-deoxyadenosine + 2 L-methionine + 2 reduced [2Fe-2S]-[ferredoxin] [RHEA:16585]
